Ether lipid biosynthesis in Chelonia mydas

Class: Glycerolipid metabolism. Proteins placed by automatic annotation (unreviewed entries).

Member: alkylglycerone-phosphate synthase (EC 2.5.1.26). Genes: UY3_07730 (M7BAT8)
  a long chain fatty alcohol + a 1-acylglycerone 3-phosphate = a 1-O-alkylglycerone 3-phosphate + a long-chain fatty acid + H(+) [RHEA:36171]
  1-hexadecanoylglycerone 3-phosphate + hexadecan-1-ol = 1-O-hexadecylglycerone 3-phosphate + hexadecanoate + H(+) [RHEA:40659]
  1-hexadecanoylglycerone 3-phosphate + a long-chain fatty acid = a 1-acylglycerone 3-phosphate + hexadecanoate [RHEA:40727]
